Organism: Streptomyces abyssalis. Proteins placed by automatic annotation (unreviewed entries).

Member: apolipoprotein N-acyltransferase (EC 2.3.1.269). Genes: lnt (AN215_00385, A0A1E7JVG0)
  N-terminal S-1,2-diacyl-sn-glyceryl-L-cysteinyl-[lipoprotein] + a glycerophospholipid = N-acyl-S-1,2-diacyl-sn-glyceryl-L-cysteinyl-[lipoprotein] + a 2-acyl-sn-glycero-3-phospholipid + H(+) [RHEA:48228]

Pathway: lipoprotein biosynthesis (N-acyl transfer) (protein modification) in Streptomyces abyssalis.
